N(7)-methylguanine-tRNA biosynthesis in Vibrio ouci

Class: tRNA modification. Proteins placed by automatic annotation (unreviewed entries).

Member: tRNA (guanine(46)-N(7))-methyltransferase (EC 2.1.1.33). Genes: trmB (ELS82_11610, A0A4Y8WEY9)
  guanosine(46) in tRNA + S-adenosyl-L-methionine = N(7)-methylguanosine(46) in tRNA + S-adenosyl-L-homocysteine [RHEA:42708]
